L-lysine biosynthesis via DAP pathway in Sulfurirhabdus autotrophica

Class: Amino-acid biosynthesis. Proteins placed by automatic annotation (unreviewed entries).

Sub-pathway: (S)-tetrahydrodipicolinate from L-aspartate
Step 1 of 4: aspartate kinase (EC 2.7.2.4). Genes: EDC63_12414 (A0A4V2W0Y2)
  L-aspartate + ATP = 4-phospho-L-aspartate + ADP [RHEA:23776]
Step 2 of 4: aspartate-semialdehyde dehydrogenase (EC 1.2.1.11). Genes: asd (EDC63_101451, A0A4R3YGV4), asd (EDC63_101452, A0A4V6P408)
  L-aspartate 4-semialdehyde + phosphate + NADP(+) = 4-phospho-L-aspartate + NADPH + H(+) [RHEA:24284]
Step 3 of 4: 4-hydroxy-tetrahydrodipicolinate synthase (EC 4.3.3.7). Genes: dapA (EDC63_101738, A0A4R3YID7)
  L-aspartate 4-semialdehyde + pyruvate = (2S,4S)-4-hydroxy-2,3,4,5-tetrahydrodipicolinate + H2O + H(+) [RHEA:34171]
Step 4 of 4: 4-hydroxy-tetrahydrodipicolinate reductase (EC 1.17.1.8). Genes: dapB (EDC63_101814, A0A4V2W373)
  (S)-2,3,4,5-tetrahydrodipicolinate + NADP(+) + H2O = (2S,4S)-4-hydroxy-2,3,4,5-tetrahydrodipicolinate + NADPH + H(+) [RHEA:35331]
  (S)-2,3,4,5-tetrahydrodipicolinate + NAD(+) + H2O = (2S,4S)-4-hydroxy-2,3,4,5-tetrahydrodipicolinate + NADH + H(+) [RHEA:35323]

Sub-pathway: LL-2,6-diaminopimelate from (S)-tetrahydrodipicolinate (succinylase route)
Step 1 of 3: 2,3,4,5-tetrahydropyridine-2,6-dicarboxylate N-succinyltransferase (EC 2.3.1.117). Genes: dapD (EDC63_101109, A0A4R3YE63)
  (S)-2,3,4,5-tetrahydrodipicolinate + succinyl-CoA + H2O = (S)-2-succinylamino-6-oxoheptanedioate + CoA [RHEA:17325]
Step 3 of 3: succinyl-diaminopimelate desuccinylase (EC 3.5.1.18). Genes: dapE (EDC63_101105, A0A4R3YG09)
  N-succinyl-(2S,6S)-2,6-diaminopimelate + H2O = (2S,6S)-2,6-diaminopimelate + succinate [RHEA:22608]

Sub-pathway: DL-2,6-diaminopimelate from LL-2,6-diaminopimelate
Step 1 of 1: diaminopimelate epimerase (EC 5.1.1.7). Genes: dapF (EDC63_11026, A0A4R3Y0Y8)
  (2S,6S)-2,6-diaminopimelate = meso-2,6-diaminopimelate [RHEA:15393]

Sub-pathway: L-lysine from DL-2,6-diaminopimelate
Step 1 of 1: diaminopimelate decarboxylase (EC 4.1.1.20). Genes: lysA (EDC63_10783, A0A4R3Y2K8)
  meso-2,6-diaminopimelate + H(+) = L-lysine + CO2 [RHEA:15101]
